Protein export - Harmonia axyridis (harlequin ladybird)
KEGG pathway haxr03060
Organism: Harmonia axyridis (harlequin ladybird) (Eukaryotes > Animals > Insects > Coleoptera)
Genes are placed on KEGG's reference pathway by orthology. The organism may not use every step.
Only part of this genome's gene assignments is listed here.
Class: Genetic Information Processing > Folding, sorting and degradation

## Genes
  123684028: arsenite/tail-anchored protein-transporting ATPase [K01551; EC 7.3.2.7, 7.3.-.-]
  Srp14 (123674566): signal recognition particle subunit SRP14 [K03104]
  Srp19 (123689082): signal recognition particle subunit SRP19 [K03105]
  Srp54k (123673057): signal recognition particle subunit SRP54 [K03106; EC 3.6.5.4]
  Srp68 (123681790): signal recognition particle subunit SRP68 [K03107]
  Srp72 (123685670): signal recognition particle subunit SRP72 [K03108]
  Srp9 (123671263): signal recognition particle subunit SRP9 [K03109]
  OXA1L (123673063): YidC/Oxa1 family membrane protein insertase [K03217]
  Hsc70-3 (123688997): endoplasmic reticulum chaperone BiP [K09490; EC 5.6.1.10]
  Sec63 (123678327): translocation protein SEC63 [K09540]
  123672631: mitochondrial inner membrane protease subunit 2 [K09648; EC 3.4.21.-]
  Sec61alpha (123681335): protein transport protein SEC61 subunit alpha [K10956]
  SrpRbeta (123680717): signal recognition particle receptor subunit beta [K12272]
  Trp1 (123682888): translocation protein SEC62 [K12275]
  Spase12 (123674772): signal peptidase complex subunit 1 [K12946; EC 3.4.-.-]
  Spase25 (123678314): signal peptidase complex subunit 2 [K12947; EC 3.4.-.-]
  Spase22-23 (123685019): signal peptidase complex subunit 3 [K12948; EC 3.4.-.-]
  twr (123676155): signal peptidase I [K13280; EC 3.4.21.89]
  SrpRalpha (123684777): signal recognition particle receptor subunit alpha [K13431]
  123681301: small glutamine-rich tetratricopeptide repeat-containing protein beta-like [K16365]
  123686452: small glutamine-rich tetratricopeptide repeat-containing protein alpha-like [K16365]
  123681829: Golgi to ER traffic protein 4 [K23387]
  123681661: ubiquitin-like protein 4 [K23388]
  123672540: large proline-rich protein BAG6 [K23390]
  123674144: SRP-independent targeting protein 2 [K27164]
